Aeromonas_bestiarum_S9_bc9__testmultiplegenomes_RAST_fbamodel_SEED_model (TheMEMOLab/SalmonMicrobialGenomeAtlas_SMGA): Cysteine and methionine metabolism
Organism: Aeromonas bestiarum
21 reactions and 20 genes.
The model file names no subsystems; reactions are grouped by the subsystem or pathway that their identifiers have in BiGG, VMH, KEGG or MetaCyc, so a group may be only a fragment of its pathway.

1. acetyl CoA L serine O acetyltransferase, EC 2.3.1.30
   Acetyl-CoA + L-Serine -> CoA + O-Acetyl-L-serine  (cytosol_0)
   Genes: Aeromonas_bestiarum_S9_bc9__testmultiplegenomes.RAST.CDS.3510

2. O3 acetyl L serine hydrogen sulfide 2 amino 2 carboxyethyltransferase, EC 2.5.1.47, 2.5.1.65
   H2S + O-Acetyl-L-serine -> Acetate + L-Cysteine  (cytosol_0)
   Genes: Aeromonas_bestiarum_S9_bc9__testmultiplegenomes.RAST.CDS.2048 or Aeromonas_bestiarum_S9_bc9__testmultiplegenomes.RAST.CDS.443

3. O-Acetyl-L-homoserine succinate-lyase (adding cysteine), EC 2.5.1.48
   L-Cysteine + O-Acetyl-L-homoserine <-> Acetate + H+ + Cystathionine  (cytosol_0)
   Genes: Aeromonas_bestiarum_S9_bc9__testmultiplegenomes.RAST.CDS.3101

4. O3-Acetyl-L-serine acetate-lyase (adding hydrogen sulfide), EC 2.5.1.47, 2.5.1.48
   H2S2O3 + O-Acetyl-L-serine <-> Acetate + H+ + S-sulfocysteine  (cytosol_0)
   Genes: Aeromonas_bestiarum_S9_bc9__testmultiplegenomes.RAST.CDS.2048

5. RXN-721
   L-Cysteine + O-Acetyl-L-homoserine <-> Acetate + H+ + (2R)-2-azaniumyl-4-{[(2R)-2-azaniumyl-2-carboxylatoethyl]sulfanyl}butanoate  (cytosol_0)
   Genes: Aeromonas_bestiarum_S9_bc9__testmultiplegenomes.RAST.CDS.3101

6. O Succinyl L homoserine succinate lyase adding cysteine, EC 2.5.1.48, 4.2.99.9
   L-Cysteine + O-Succinyl-L-homoserine <-> Succinate + H+ + (2R)-2-azaniumyl-4-{[(2R)-2-azaniumyl-2-carboxylatoethyl]sulfanyl}butanoate  (cytosol_0)
   Genes: Aeromonas_bestiarum_S9_bc9__testmultiplegenomes.RAST.CDS.3101 or Aeromonas_bestiarum_S9_bc9__testmultiplegenomes.RAST.CDS.3193

7. L-Cysteine:2-oxoglutarate aminotransferase, EC 2.6.1.1, 2.6.1.3
   2-Oxoglutarate + L-Cysteine <-> L-Glutamate + Mercaptopyruvate  (cytosol_0)
   Genes: Aeromonas_bestiarum_S9_bc9__testmultiplegenomes.RAST.CDS.3092 or Aeromonas_bestiarum_S9_bc9__testmultiplegenomes.RAST.CDS.702 or Aeromonas_bestiarum_S9_bc9__testmultiplegenomes.RAST.CDS.4382

8. S-Adenosyl-L-homocysteine homocysteinylribohydrolase, EC 3.2.2.9
   H2O + S-Adenosyl-homocysteine <-> Adenine + S-Ribosylhomocysteine  (cytosol_0)
   Genes: Aeromonas_bestiarum_S9_bc9__testmultiplegenomes.RAST.CDS.1807

9. Methylthioadenosine methylthioribohydrolase, EC 3.2.2.16, 3.2.2.9
   H2O + 5-Methylthioadenosine <-> Adenine + 5-Methylthio-D-ribose  (cytosol_0)
   Genes: Aeromonas_bestiarum_S9_bc9__testmultiplegenomes.RAST.CDS.1807 and Aeromonas_bestiarum_S9_bc9__testmultiplegenomes.RAST.CDS.1807

10. O acetyl L homoserine hydrogen sulfide S 3 amino 3 carboxypropyltransferase, EC 2.5.1.49, 4.2.99.10
   H2S + O-Acetyl-L-homoserine -> Acetate + Homocysteine  (cytosol_0)
   Genes: Aeromonas_bestiarum_S9_bc9__testmultiplegenomes.RAST.CDS.3193

11. 5 Methyltetrahydropteroyltri L glutamate L homocysteine S methyltransferase, EC 2.1.1.14
   Homocysteine + 5-Methyltetrahydropteroyltri-L-glutamate <-> L-Methionine + Tetrahydropteroyltri-L-glutamate  (cytosol_0)
   Genes: Aeromonas_bestiarum_S9_bc9__testmultiplegenomes.RAST.CDS.1136

12. ATP L methionine S adenosyltransferase, EC 2.5.1.6
   H2O + ATP + L-Methionine -> Phosphate + PPi + S-Adenosyl-L-methionine + H+  (cytosol_0)
   Genes: Aeromonas_bestiarum_S9_bc9__testmultiplegenomes.RAST.CDS.353

13. L-methionine:oxidized-thioredoxin S-oxidoreductase, EC 1.8.4.13, 1.8.4.14
   H2O + L-Methionine + trdox <-> L-Methionine S-oxide + trdrd  (cytosol_0)
   Genes: (Aeromonas_bestiarum_S9_bc9__testmultiplegenomes.RAST.CDS.980 or Aeromonas_bestiarum_S9_bc9__testmultiplegenomes.RAST.CDS.2000) or Aeromonas_bestiarum_S9_bc9__testmultiplegenomes.RAST.CDS.1322

14. O acetyl L homoserine acetate lyase L homocysteine forming
   H2S2O3 + O-Acetyl-L-homoserine + trdrd -> Acetate + H+ + Sulfite + Homocysteine + trdox  (cytosol_0)
   Genes: Aeromonas_bestiarum_S9_bc9__testmultiplegenomes.RAST.CDS.3193

15. 5-Methyltetrahydrofolate:L-homocysteine S-methyltransferase, EC 2.1.1.13
   Homocysteine + 5-Methyltetrahydrofolate <-> L-Methionine + Tetrahydrofolate  (cytosol_0)
   Genes: Aeromonas_bestiarum_S9_bc9__testmultiplegenomes.RAST.CDS.3271

16. L methionine methanethiol lyase deaminating2 oxobutanoate forming, EC 4.4.1.11
   H2O + L-Methionine <-> NH3 + 2-Oxobutyrate + MTTL  (cytosol_0)
   Genes: Aeromonas_bestiarum_S9_bc9__testmultiplegenomes.RAST.CDS.1127

17. S-Adenosyl-L-homocysteine hydrolase, EC 3.3.1.1
   H2O + S-Adenosyl-homocysteine <-> Homocysteine + Adenosine  (cytosol_0)
   Genes: Aeromonas_bestiarum_S9_bc9__testmultiplegenomes.RAST.CDS.1935

18. S-Adenosylmethioninamine:putrescine 3-aminopropyltransferase, EC 2.5.1.16
   Putrescine + S-Adenosylmethioninamine -> H+ + 5-Methylthioadenosine + Spermidine  (cytosol_0)
   Genes: Aeromonas_bestiarum_S9_bc9__testmultiplegenomes.RAST.CDS.823 or Aeromonas_bestiarum_S9_bc9__testmultiplegenomes.RAST.CDS.3423

19. Succinyl-CoA:L-homoserine O-succinyltransferase, EC 2.3.1.46
   Succinyl-CoA + L-Homoserine -> CoA + O-Succinyl-L-homoserine  (cytosol_0)
   Genes: Aeromonas_bestiarum_S9_bc9__testmultiplegenomes.RAST.CDS.3210

20. O4 succinyl L homoserine hydrogen sulfide S 3 amino 3 carboxypropyltransferase, EC 2.5.1.-, 2.5.1.48
   H2S + O-Succinyl-L-homoserine -> Succinate + Homocysteine  (cytosol_0)
   Genes: Aeromonas_bestiarum_S9_bc9__testmultiplegenomes.RAST.CDS.3101 or Aeromonas_bestiarum_S9_bc9__testmultiplegenomes.RAST.CDS.3193

21. O Succinyl L homoserine succinate lyase deaminating 2 oxobutanoate forming, EC 2.5.1.48, 4.3.1.-
   H2O + O-Succinyl-L-homoserine -> NH3 + Succinate + H+ + 2-Oxobutyrate  (cytosol_0)
   Genes: Aeromonas_bestiarum_S9_bc9__testmultiplegenomes.RAST.CDS.3101

Genes: Aeromonas_bestiarum_S9_bc9__testmultiplegenomes.RAST.CDS.3510, Aeromonas_bestiarum_S9_bc9__testmultiplegenomes.RAST.CDS.1807, Aeromonas_bestiarum_S9_bc9__testmultiplegenomes.RAST.CDS.2048, Aeromonas_bestiarum_S9_bc9__testmultiplegenomes.RAST.CDS.443, Aeromonas_bestiarum_S9_bc9__testmultiplegenomes.RAST.CDS.3101, Aeromonas_bestiarum_S9_bc9__testmultiplegenomes.RAST.CDS.3193, Aeromonas_bestiarum_S9_bc9__testmultiplegenomes.RAST.CDS.1136, Aeromonas_bestiarum_S9_bc9__testmultiplegenomes.RAST.CDS.353, Aeromonas_bestiarum_S9_bc9__testmultiplegenomes.RAST.CDS.3092, Aeromonas_bestiarum_S9_bc9__testmultiplegenomes.RAST.CDS.702, Aeromonas_bestiarum_S9_bc9__testmultiplegenomes.RAST.CDS.4382, Aeromonas_bestiarum_S9_bc9__testmultiplegenomes.RAST.CDS.980, Aeromonas_bestiarum_S9_bc9__testmultiplegenomes.RAST.CDS.2000, Aeromonas_bestiarum_S9_bc9__testmultiplegenomes.RAST.CDS.1322, Aeromonas_bestiarum_S9_bc9__testmultiplegenomes.RAST.CDS.1127, Aeromonas_bestiarum_S9_bc9__testmultiplegenomes.RAST.CDS.3271, Aeromonas_bestiarum_S9_bc9__testmultiplegenomes.RAST.CDS.823, Aeromonas_bestiarum_S9_bc9__testmultiplegenomes.RAST.CDS.3423, Aeromonas_bestiarum_S9_bc9__testmultiplegenomes.RAST.CDS.1935, Aeromonas_bestiarum_S9_bc9__testmultiplegenomes.RAST.CDS.3210